# MAPK signaling pathway - fly - Kryptolebias marmoratus (mangrove rivulus)
KEGG pathway kmr04013
Organism: Kryptolebias marmoratus (mangrove rivulus) (Eukaryotes > Animals > Fishes > other Teleostei)
Projected from a reference pathway through KEGG orthologs, so not all of it need apply to this organism.
Class: Environmental Information Processing > Signal transduction

[Interactions and regulation (reference wiring, genes placed by orthology)]
- egfra/108250946 [EGFR] activates shc1.
- shc1 activates sos2/108250452 [SOS].
- sos2/108250452 [SOS] activates kras/zgc:55558.
- kras/zgc:55558 activates braf.
- braf phosphorylates map2k1.
- map2k1 phosphorylates mapk3/mapk1.
- mapk3/mapk1 inhibits cicb/cica and etv7/etv6 by phosphorylation.
- mapk3/mapk1 phosphorylates ets1/etsrp.
- ets1/etsrp induces expression of prox1a/prox3/108240131 [PROX1].
- cicb/cica represses expression of nr2e1.
- etv7/etv6 represses expression of prox1a/prox3/108240131 [PROX1].
- rasa1a inhibits kras/zgc:55558.
- ptpn11b/ptpn11a activates grb2b.
- grb2b activates sos2/108250452 [SOS].
- spry2 inhibits grb2b.
- spry2 activates rasa3.
- rasa3 inhibits kras/zgc:55558.
- ppp2cab/108240607 [PPP2C]/108245884 [PPP2C] dephosphorylates ksr2 and braf.
- cnksr2a/si:ch211-26b3.4/108248276 [CNKSR2] activates braf.
- cnksr2a/si:ch211-26b3.4/108248276 [CNKSR2] binds samd10a group (samd10a, samd10b, samd12, 108249025 [SAMD10_12]).
- ipo7 activates mapk3/mapk1.
- xpo1a/xpo1b inhibits etv7/etv6.
- siah1 binds tbl1xr1b/tbl1x.
- siah1 activates ube2d4 group (ube2d4, ube2d2, 108228324 [UBE2D], 108242687 [UBE2D], 108251675 [UBE2D]).
- frk phosphorylates dok2.
- src/108231632 [SRC] phosphorylates dok2.
- tec phosphorylates dok2.
- 108239271 [RAC1] activates tnika/tnikb and map3k9.
- tnika/tnikb phosphorylates map3k9 and map3k7/108245043 [MAP3K7].
- tnika/tnikb binds traf6.
- traf6 binds map3k7/108245043 [MAP3K7].
- map3k7/108245043 [MAP3K7] phosphorylates map2k7 and map2k4b/map2k4a.
- map2k4b/map2k4a phosphorylates mapk10/mapk8a/mapk9.
- mapk10/mapk8a/mapk9 phosphorylates jun/108238338 [JUN].
- mapk10/mapk8a/mapk9 inhibits etv7/etv6 by phosphorylation.
- etv7/etv6 represses expression of bmp4, 108229628 [PFN]/108238345 [PFN] and dusp10.
- dusp10 inhibits mapk10/mapk8a/mapk9 by dephosphorylation.
- map2k7 phosphorylates mapk10/mapk8a/mapk9.
- map3k9 phosphorylates map2k7.
- ppm1ba/ppm1bb inhibits map3k9 and map3k7/108245043 [MAP3K7] by dephosphorylation.
- jun/108238338 [JUN] induces expression of bmp4, 108229628 [PFN]/108238345 [PFN] and dusp10.
- cyld group (cyld, cyld2, cyldl, cyld3) activates traf6.
- tab2 binds traf6 and map3k7/108245043 [MAP3K7].
- bmp4 activates bmpr1ba/bmpr1bb.
- bmpr1ba/bmpr1bb acts indirectly on mapk13 group (mapk13, mapk12a, mapk14a, mapk14b, mapk12b, mapk11, zgc:171775).
- mapk13 group phosphorylates atf2 and mef2aa.
- mapk13 group indirectly induces expression of tbx2b/108233821 [TBX2].
- atf2 induces expression of duox.
- mef2aa induces expression of sod2.

[Genes]
- ets1 (108238191): protein C-ets-1 isoform X1 [K02678]
- etsrp (108249856): ETS1-related protein [K02678]
- sos2 (108233978): son of sevenless [K03099]
- 108250452: son of sevenless [K03099]
- traf6 (108234801): TNF receptor-associated factor 6 [K03175; EC 2.3.2.27]
- etv7 (108235135): transcription factor ETV7 [K03211]
- etv6 (108248570): transcription factor ETV6 [K03211]
- rasa1a (108242834): Ras GTPase-activating protein 1 [K04352]
- egfra (108241698): epidermal growth factor receptor [K04361; EC 2.7.10.1]
- 108250946: melanoma receptor tyrosine-protein kinase [K04361; EC 2.7.10.1]
- grb2b (108236256): growth factor receptor-bound protein 2 [K04364]
- braf (108241884): serine/threonine-protein kinase B-raf [K04365; EC 2.7.11.1]
- map2k1 (108230045): dual specificity mitogen-activated protein kinase kinase 1 [K04368; EC 2.7.12.2]
- mapk3 (108242980): mitogen-activated protein kinase 3 [K04371; EC 2.7.11.24]
- mapk1 (108244549): mitogen-activated protein kinase 1 [K04371; EC 2.7.11.24]
- ppp2cab (108238074): serine/threonine-protein phosphatase 2A catalytic subunit alpha isoform [K04382; EC 3.1.3.16]
- 108240607: serine/threonine-protein phosphatase 2A catalytic subunit beta isoform [K04382; EC 3.1.3.16]
- 108245884: serine/threonine-protein phosphatase 2A catalytic subunit beta isoform [K04382; EC 3.1.3.16]
- 108239271: ras-related C3 botulinum toxin substrate 1 [K04392]
- tab2 (108246525): TAK1-binding protein 2 [K04404]
- map3k9 (108237522): mitogen-activated protein kinase kinase kinase 9 isoform X1 [K04417; EC 2.7.11.25]
- map3k5 (108233483): mitogen-activated protein kinase kinase kinase 5 [K04426; EC 2.7.11.25]
- si:ch211-1i11.3 (108240373): mitogen-activated protein kinase kinase kinase 5 [K04426; EC 2.7.11.25]
- 108245043: mitogen-activated protein kinase kinase kinase 7-like isoform X1 [K04427; EC 2.7.11.25]
- map3k7 (108251536): mitogen-activated protein kinase kinase kinase 7 isoform X1 [K04427; EC 2.7.11.25]
- map3k4 (108234108): mitogen-activated protein kinase kinase kinase 4 isoform X3 [K04428; EC 2.7.11.25]
- map2k4b (108235888): dual specificity mitogen-activated protein kinase kinase 4b isoform X1 [K04430; EC 2.7.12.2]
- map2k4a (108243254): dual specificity mitogen-activated protein kinase kinase 4a [K04430; EC 2.7.12.2]
- map2k7 (108242723): dual specificity mitogen-activated protein kinase kinase 7 isoform X1 [K04431; EC 2.7.12.2]
- mapk10 (108230987): mitogen-activated protein kinase 10 isoform X1 [K04440; EC 2.7.11.24]
- mapk8a (108234067): mitogen-activated protein kinase 8 isoform X1 [K04440; EC 2.7.11.24]
- mapk9 (108240588): mitogen-activated protein kinase 9 isoform X1 [K04440; EC 2.7.11.24]
- mapk13 (108233125): mitogen-activated protein kinase 13 isoform X1 [K04441; EC 2.7.11.24]
- zgc:171775 (108233159): STKc_p38 domain-containing protein [K04441; EC 2.7.11.24]
- mapk12a (108237567): mitogen-activated protein kinase 12 [K04441; EC 2.7.11.24]
- mapk14a (108244594): mitogen-activated protein kinase 14A isoform X1 [K04441; EC 2.7.11.24]
- mapk14b (108246862): mitogen-activated protein kinase 14B isoform X1 [K04441; EC 2.7.11.24]
- mapk12b (108251045): mitogen-activated protein kinase 12b isoform X1 [K04441; EC 2.7.11.24]
- mapk11 (108251047): mitogen-activated protein kinase 11 isoform X1 [K04441; EC 2.7.11.24]
- jun (108230559): transcription factor AP-1 [K04448]
- 108238338: transcription factor AP-1 [K04448]
- atf2 (108239783): cyclic AMP-dependent transcription factor ATF-2 [K04450]
- ppm1ba (108244636): protein phosphatase 1B isoform X1 [K04461; EC 3.1.3.16]
- ppm1bb (108248884): protein phosphatase 1bb isoform X1 [K04461; EC 3.1.3.16]
- siah1 (108251327): E3 ubiquitin-protein ligase Siah1 isoform X1 [K04506; EC 2.3.2.27]
- tbl1xr1b (108238308): transducin (beta)-like 1 [K04508]
- tbl1x (108239707): transducin (beta)-like 1 [K04508]
- sod2 (108233356): superoxide dismutase [Mn], mitochondrial [K04564; EC 1.15.1.1]
- bmp4 (108232299): bone morphogenetic protein 4 isoform X2 [K04662]
- 108231632: proto-oncogene tyrosine-protein kinase Src isoform X1 [K05704; EC 2.7.10.2]
- src (108237634): proto-oncogene tyrosine-protein kinase Src isoform X1 [K05704; EC 2.7.10.2]
- 108229628: profilin-1 [K05759]
- 108238345: profilin-2-like isoform X1 [K05759]
- shc1 (108241071): SHC-transforming protein 1 [K06279]
- 108228324: ubiquitin-conjugating enzyme E2 2-like [K06689; EC 2.3.2.23]
- ube2d4 (108236573): ubiquitin-conjugating enzyme E2 D4 [K06689; EC 2.3.2.23]
- ube2d2 (108237978): ubiquitin-conjugating enzyme E2 D2 [K06689; EC 2.3.2.23]
- 108242687: ubiquitin-conjugating enzyme E2 D4-like [K06689; EC 2.3.2.23]
- 108251675: ubiquitin-conjugating enzyme E2 D2-like isoform X2 [K06689; EC 2.3.2.23]
- ptpn11b (108233149): tyrosine-protein phosphatase non-receptor type 11b isoform X1 [K07293; EC 3.1.3.48]
- ptpn11a (108247149): tyrosine-protein phosphatase non-receptor type 11 [K07293; EC 3.1.3.48]
- tec (108249146): tyrosine-protein kinase Tec [K07364; EC 2.7.10.2]
- kras (108239964): GTPase KRas isoform X1 [K07827]
- zgc:55558 (108243005): zgc:55558 [K07827]
- nr2e1 (108240129): nuclear receptor subfamily 2 group E member 1 [K08545]
- cyld (108243338): ubiquitin carboxyl-terminal hydrolase CYLD isoform X1 [K08601; EC 3.4.19.12]
- cyld2 (108244381): ubiquitin carboxyl-terminal hydrolase CYLD [K08601; EC 3.4.19.12]
- cyldl (108246647): ubiquitin carboxyl-terminal hydrolase CYLD [K08601; EC 3.4.19.12]
- cyld3 (108248620): ubiquitin carboxyl-terminal hydrolase CYLD isoform X1 [K08601; EC 3.4.19.12]
- tnika (108249198): TRAF2 and NCK interacting kinase a isoform X1 [K08840; EC 2.7.11.1]
- tnikb (108249550): TRAF2 and NCK interacting kinase b isoform X1 [K08840; EC 2.7.11.1]
- frk (108248744): tyrosine-protein kinase SRK2 [K08892; EC 2.7.10.2]
- mef2aa (108230041): myocyte enhancer factor 2aa isoform X3 [K09260]
- 108233821: T-box transcription factor TBX3-like [K10176]
- tbx2b (108239363): T-box transcription factor TBX2b isoform X1 [K10176]
- rasa3 (108228212): Ras GTPase-activating protein 3 [K12380]
- duox (108229956): dual oxidase 1 [K13411; EC 1.6.3.1, 1.11.1.-]
- bmpr1ba (108234542): bone morphogenetic protein receptor type-1B isoform X1 [K13578; EC 2.7.11.30]
- bmpr1bb (108247544): bone morphogenetic protein receptor, type IBb [K13578; EC 2.7.11.30]
- xpo1a (108246301): exportin-1 [K14290]
- xpo1b (108248917): exportin-1 isoform X1 [K14290]
- spry2 (108249473): protein sprouty homolog 2 [K17383]
- cnksr2a (108234720): connector enhancer of kinase suppressor of ras 2 [K17536]
- si:ch211-26b3.4 (108237960): connector enhancer of kinase suppressor of ras 2 [K17536]
- 108248276: connector enhancer of kinase suppressor of ras 2-like isoform X1 [K17536]
- ksr2 (108242799): kinase suppressor of Ras 2 isoform X1 [K18529; EC 2.7.11.1]
- 108240131: prospero homeobox protein 1 [K20211]
- prox1a (108242213): prospero homeobox protein 1a isoform X1 [K20211]
- prox3 (108242861): prospero homeobox 3 [K20211]
- dusp10 (108233462): dual specificity protein phosphatase 10 [K20216; EC 3.1.3.16, 3.1.3.48]
- ipo7 (108229808): importin-7 [K20223]
- cicb (108235461): protein capicua homolog isoform X1 [K20225]
- cica (108249891): protein capicua homolog isoform X1 [K20225]
- dok2 (108248084): docking protein 2 [K20234]
- samd10a (108231929): sterile alpha motif domain-containing protein 10/12 [K28209]
- samd10b (108235129): sterile alpha motif domain-containing protein 10/12 [K28209]
- samd12 (108243953): sterile alpha motif domain-containing protein 10/12 [K28209]
- 108249025: sterile alpha motif domain-containing protein 10/12 [K28209]
